One subsystem of Gut microbiome atlas model msp_0705, a genome-scale metabolic model of unclassified Lachnoclostridium (metagenomic species pangenome msp_0705): 11 reactions.
The model file names no subsystems; reactions are grouped by the subsystem or pathway that their identifiers have in BiGG, VMH, KEGG or MetaCyc, so a group may be only a fragment of its pathway.

reaction | equation | compartment | EC | gene rule | PMID
Testosterone:NAD+ oxidoreductase | NADH + H+ + Androstenedione => NAD + Testosterone | cytosol | 1.1.1.51, 1.1.1.63, 1.1.1.239 | - | -
Estradiol-17beta:NAD+ 17-oxidoreductase | NADH + H+ + Estrone => NAD + Estradiol | cytosol | 1.1.1.51, 1.1.1.62 | - | -
Estradiol-17beta:NADP+ 17-oxidoreductase | NADPH + H+ + Estrone => NADP + Estradiol | cytosol | 1.1.1.51, 1.1.1.62 | - | -
Cortolone:NAD+ oxidoreductase | NADH + H+ + Urocortisone => NAD + Cortolone | cytosol | 1.1.1.53 | - | -
Cortol:NAD+ oxidoreductase | NADH + H+ + Urocortisol => NAD + Cortol | cytosol | 1.1.1.53 | - | -
3alpha,20alpha,21-Trihydroxy-5beta-pregnane-11-one:NAD+ | NADH + H+ + 5beta-Pregnane-3alpha,21-diol-11,20-dione => NAD + 3alpha,20alpha,21-Trihydroxy-5beta-pregnane-11-one | cytosol | 1.1.1.53 | - | -
Pregnanediol:NAD+ oxidoreductase | NADH + H+ + 3alpha-Hydroxy-5beta-pregnane-20-one => NAD + Diol | cytosol | 1.1.1.53 | - | -
Estriol:NAD+ 17-oxidoreductase | NADH + H+ + 16alpha-Hydroxyestrone => NAD + Estriol | cytosol | 1.1.1.62 | - | -
Estriol:NADP+ 17-oxidoreductase | NADP + Estriol <=> NADPH + H+ + 16alpha-Hydroxyestrone | cytosol | 1.1.1.62 | - | -
11beta,17beta-dihydroxy-4-androsten-3-one:NAD+ 17-oxidoreductase | NADH + H+ + 4-Androsten-11beta-ol-3,17-dione => NAD + 11beta-Hydroxytestosterone | cytosol | 1.1.1.62 | - | -
11beta,17beta-dihydroxy-4-androsten-3-one:NADP+ 17-oxidoreductase | NADP + 11beta-Hydroxytestosterone <=> NADPH + H+ + 4-Androsten-11beta-ol-3,17-dione | cytosol | 1.1.1.62 | - | -

Subsystem: Steroid hormone biosynthesis